Glycine and Serine Metabolism in Clostridium thermoalcaliphilum DSM 7309
Subsystem of EMBL GEMs Clostridium thermoalcaliphilum DSM 7309, a genome-scale metabolic model of Clostridium thermoalcaliphilum DSM 7309. It holds 6 reactions and 8 genes.
The model file names no subsystems; reactions are grouped by the subsystem or pathway that their identifiers have in BiGG, VMH, KEGG or MetaCyc, so a group may be only a fragment of its pathway.

- NADP+ + D-Serine <-> 2-Aminomalonate semialdehyde + H+ + NADPH in the cytosol. D-serine dehydrogenase, encoded by WP_079410654.1.
- NADP+ + L-Serine <-> 2-Aminomalonate semialdehyde + H+ + NADPH in the cytosol. L-serine dehydrogenase (EC 1.1.1.276), encoded by WP_079410654.1.
- H2O + O-Phospho-L-serine -> Phosphate + L-Serine in the cytosol. Phosphoserine phosphatase (L-serine) (EC 3.1.3.3), encoded by WP_079412041.1.
- L-Serine + 5,6,7,8-Tetrahydrofolate <-> Glycine + H2O + 5,10-Methylenetetrahydrofolate in the cytosol. Glycine hydroxymethyltransferase, reversible (EC 2.1.2.1), encoded by WP_079410089.1.
- Acetyl-CoA + Glycine <-> L-2-Amino-3-oxobutanoate + CoA in the cytosol. Glycine C-acetyltransferase (EC 2.3.1.37), encoded by WP_079410004.1.
- L-Serine -> Ammonium + Pyruvate in the cytosol. L-serine deaminase (EC 4.3.1.19), encoded by WP_079412324.1 or WP_079412887.1 or (WP_079412328.1 and WP_079412330.1).